Organism: Pseudomonas protegens CHA0. Proteins placed by automatic annotation (unreviewed entries).

Sub-pathway: ppGpp from GDP
Step 1 of 1: guanosine-3',5'-bis(diphosphate) 3'-diphosphatase (EC 3.1.7.2). Genes: spoT (PFLCHA0_c60220, A0A2C9EVR7)
  guanosine 3',5'-bis(diphosphate) + H2O = GDP + diphosphate + H(+) [RHEA:14253]

Pathway: ppGpp biosynthesis (purine metabolism) in Pseudomonas protegens CHA0.
